MapMan bin: Lipid metabolism > fatty acid biosynthesis > acetyl-CoA generation
Species: Lupinus albus
Database: MapMan bin assignment (PLAZA 5.0)
Identifier: 5.1.2
Parent bin: Lipid metabolism > fatty acid biosynthesis
Child terms with annotated genes: Lipid metabolism > fatty acid biosynthesis > acetyl-CoA generation > plastidial pyruvate kinase (8); Lipid metabolism > fatty acid biosynthesis > acetyl-CoA generation > plastidial pyruvate dehydrogenase complex (9); Lipid metabolism > fatty acid biosynthesis > acetyl-CoA generation > plastidial acetyl-CoA synthetase (2); Lipid metabolism > fatty acid biosynthesis > acetyl-CoA generation > malonyl-CoA decarboxylase (1)

Lipid metabolism > fatty acid biosynthesis > acetyl-CoA generation > plastidial pyruvate kinase (8):
Lalb_Chr21g0307971, Lalb_Chr01g0009691, Lalb_Chr21g0305341, Lalb_Chr06g0168931, Lalb_Chr01g0020861, Lalb_Chr03g0035151, Lalb_Chr05g0214031, Lalb_Chr19g0130391

Lipid metabolism > fatty acid biosynthesis > acetyl-CoA generation > plastidial pyruvate dehydrogenase complex (9):
Lalb_Chr07g0187621, Lalb_Chr13g0293861, Lalb_Chr07g0182111, Lalb_Chr02g0141851, Lalb_Chr12g0206901, Lalb_Chr10g0100881, Lalb_Chr12g0200921, Lalb_Chr10g0099951, Lalb_Chr04g0254761

Lipid metabolism > fatty acid biosynthesis > acetyl-CoA generation > plastidial acetyl-CoA synthetase (2):
- Lalb_Chr14g0364211
- Lalb_Chr22g0359421

Lipid metabolism > fatty acid biosynthesis > acetyl-CoA generation > malonyl-CoA decarboxylase (1):
- Lalb_Chr18g0056581
